# Protein homeostasis > ubiquitin-proteasome system > ubiquitin-fold protein conjugation > ubiquitin conjugation (ubiquitylation) > ubiquitin-ligase E3 activities > RING-domain E3 ligase activities > RING-H2-class ligase activities > ubiquitin protein ligase (BRIZ)

Organism: Eucalyptus grandis
Source: MapMan bin assignment (PLAZA 5.0)

Genes assigned to this bin (12):
Eucgr.C01353, Eucgr.C01410, Eucgr.C01405, LOC104449265, Eucgr.C01418, LOC104436849, Eucgr.C01362, Eucgr.C01348, Eucgr.C01428, Eucgr.C01440, Eucgr.C01302, Eucgr.C01400

Identifier: 19.2.2.1.4.3.3.4
Parent bin: Protein homeostasis > ubiquitin-proteasome system > ubiquitin-fold protein conjugation > ubiquitin conjugation (ubiquitylation) > ubiquitin-ligase E3 activities > RING-domain E3 ligase activities > RING-H2-class ligase activities
